Organism: Dyadobacter jejuensis. Proteins placed by automatic annotation (unreviewed entries).

Sub-pathway: FMN from riboflavin (ATP route)
Step 1 of 1: riboflavin kinase (EC 2.7.1.26); FAD synthase (EC 2.7.7.2). Genes: CLV98_11033 (A0A316AGK1)
  riboflavin + ATP = FMN + ADP + H(+) [RHEA:14357]
  FMN + ATP + H(+) = FAD + diphosphate [RHEA:17237]

Pathway: FMN biosynthesis (cofactor biosynthesis) in Dyadobacter jejuensis.
